Organism: Acrocephalus arundinaceus. Proteins placed by automatic annotation (unreviewed entries).

Member: N-acylneuraminate cytidylyltransferase (EC 2.7.7.43). Genes: Cmas (ACRARU_R00497, A0A7K7P3N5)
  an N-acylneuraminate + CTP = a CMP-N-acyl-beta-neuraminate + diphosphate [RHEA:11344]

Pathway: N-acetylneuraminate metabolism (amino-sugar metabolism) in Acrocephalus arundinaceus.
